MapMan bin: Protein modification > glycosylation > N-linked glycosylation > complex N-glycan maturation > class-II glucosidase II heterodimer > subunit alpha
Species: Cucumis sativus L.
Database: MapMan bin assignment (PLAZA 5.0)
Identifier: 18.1.1.6.2.1
Parent bin: Protein modification > glycosylation > N-linked glycosylation > complex N-glycan maturation > class-II glucosidase II heterodimer

Genes assigned to this bin (1):
- CsaV3_2G019750
